Organism: Oryza barthii
Source: ObarthiiCyc enzyme list, placed on PMN pathways by enzyme name (computationally predicted pathway/genome database)

Steps:
1. H+ + sulfate + ATP => adenosine 5'-phosphosulfate + diphosphate (EC 2.7.7.4)
   enzyme: sulfate adenylyltransferase, encoded by OBART03G33780, OBART04G00630
2. adenosine 5'-phosphosulfate + 2 glutathione => 2 H+ + sulfite + AMP + glutathione disulfide (EC 1.8.4.9)
   no enzyme is linked to this step in the database
3. sulfite + 6 reduced ferredoxin [iron-sulfur] cluster + 8 H+ => hydrogen sulfide + 6 oxidized ferredoxin [iron-sulfur] cluster + 3 H2O (EC 1.8.7.1)
   enzyme: octaheme sulfite reductase, encoded by OBART05G22010

Genes (3): OBART03G33780, OBART04G00630, OBART05G22010

The pathway described above is: assimilatory sulfate reduction II

Identifier: SULFMETII-PWY
Synonyms: sulfur metabolism; sulfur assimilation
Pathway class: Assimilatory Sulfate Reduction
Linked pathways: adenosine 5'-phosphosulfate -> sulfate activation for sulfonation; hydrogen sulfide -> L-cysteine biosynthesis I
Evidence in the reference record: computational

Summary (from the reference record of this pathway):
Plants serve as nutritional sulfur sources for animals. In higher plants, sulfur metabolism starts with sulfate which is acquired from soil by plant roots. The uptake of sulfate into roots and subsequent transport to leaves are mediated by sulfate transporter(s). Sulfate must be reduced before it can be incorporated into organic compounds. The reduction of sulfate to sulfide involves several intermediates. First, sulfur is activated to APS (adenosine 5'-phosphosulfate). Next, the activated form, APS, enters either the reductive sulfate assimilation pathway involving APS reductase and sulfite reductase, or the sulfation pathway involving APS kinase. The sulfation pathway is a minor pathway for sulfate assimilation. Its product PAPS is used as a sulfuryl donor in sulfotransferase reactions where a sulfate group is added to an oxygen moiety to form a sulfate ester bond. One example is the biosynthesis of glucosinolates. In the reductive assimilation pathway, sulfide is incorporated into cysteine, and later into methionine (L-methionine biosynthesis II (plants)), which are the two major sulfur-containing organic compounds in plants. Interesting points of the pathway enzymes: OAS thiol-lyase (OAS-TL) and serine acetyltransferase (SAT) can form an enzyme complex and the formation of the complex is thought to play an important role in enzyme regulation. In the complex form, SAT activity is high, whereas OAS-TL activity is low. When the complex dissociates, SAT becomes inactive and OAS-TL is more active. The formation of the complex is regulated by the concentration of OAS (O-acetylserine) and sulfide, where OAS triggers the dissociation of the complex and sulfide counteracts the effect of OAS. When sulfur supply is available, the enzyme complex forms and more OAS accumulate by active SAT. OAS is subsequently converted to cysteine by free, unbound OAS-TL which is in excess supply in the cell. When the plant is under deficient sulfur supply, OAS accumulates as a result. OAS triggers the dissociation of the complex and SAT becomes inactive to ensure no additional OAS is generated. Regulation of the pathway: In addition to the above mentioned enzyme regulation mechanism, sulfate assimilation is developmentally regulated. The highest activities of sulfate assimilation enzymes are found in growing tissues including young leaves and root tips where there is a high demand for cysteine and metionine for protein biosynthesis. The pathway is also regulated by supply of the reductants, glutathione for APS reductase and ferredoxin for sulfite reductase. In photosynthetic leaves, photosynthesis is the ultimate source of electrons. In leaves, the activity of sulfite reductase was shown directly linked to circadian phasing. Gene expression of sulfate assimilation enzymes is also found induced by sulfur deficiency conditions, exposure of plants to heavy metals, and oxidative stress. See more in reviews[PMID 16307301].
